Sulfur relay system - Thermomonas aquatica
KEGG pathway thes04122
Organism: Thermomonas aquatica (Prokaryotes > Bacteria > other Gammaproteobacteria > Thermomonas)
Derived from the reference map by orthology, which does not show that the pathway is active here.
Class: Genetic Information Processing > Folding, sorting and degradation

## Interactions and regulation (reference wiring, genes placed by orthology)
FHQ07_03220 [moaD]/FHQ07_06985 [moaD] binds moeB.
FHQ07_03220 [moaD]/FHQ07_06985 [moaD] activates FHQ07_03215 [MOCS2B]/FHQ07_06990 [MOCS2B].

## Genes
FHQ07_13425: sulfurtransferase [K01011; EC 2.8.1.1, 2.8.1.2]
mnmA (FHQ07_00900): tRNA 2-thiouridine(34) synthase MnmA [K00566; EC 2.8.1.13]
FHQ07_03215: molybdenum cofactor biosynthesis protein MoaE [K03635; EC 2.8.1.12]
FHQ07_06990: molybdenum cofactor biosynthesis protein MoaE [K03635; EC 2.8.1.12]
moaA (FHQ07_03230): GTP 3',8-cyclase MoaA [K03639; EC 4.1.99.22]
moaA (FHQ07_06970): GTP 3',8-cyclase MoaA [K03639; EC 4.1.99.22]
FHQ07_03220: MoaD/ThiS family protein [K03636]
FHQ07_06985: MoaD/ThiS family protein [K03636]
moeB (FHQ07_00700): molybdopterin-synthase adenylyltransferase MoeB [K21147; EC 2.7.7.80, 2.7.7.-, 2.8.1.11, 2.8.1.-]
moaC (FHQ07_03225): cyclic pyranopterin monophosphate synthase MoaC [K03637; EC 4.6.1.17]
FHQ07_06975: bifunctional molybdenum cofactor biosynthesis protein MoaC/MoaB [K03637; EC 4.6.1.17]
moaB (FHQ07_05005): molybdenum cofactor biosynthesis protein [K03638; EC 2.7.7.75]
thiS (FHQ07_11305): sulfur carrier protein ThiS [K03154]
